Adenosylcobalamin biosynthesis in Clostridium argentinense CDC 2741

Class: Cofactor biosynthesis. Proteins placed by automatic annotation (unreviewed entries).

Sub-pathway: cob(II)yrinate a,c-diamide from sirohydrochlorin (anaerobic route)
Step 2 of 10: cobalt-factor II C(20)-methyltransferase (EC 2.1.1.151). Genes: cobI (U732_4256, A0A0C1RDU4)
  Co-precorrin-2 + S-adenosyl-L-methionine = Co-precorrin-3 + S-adenosyl-L-homocysteine + H(+) [RHEA:17997]
Step 6 of 10: cobalt-precorrin-5B (C(1))-methyltransferase (EC 2.1.1.195). Genes: cbiD (U732_4253, A0A0C1UA05)
  Co-precorrin-5B + S-adenosyl-L-methionine = Co-precorrin-6A + S-adenosyl-L-homocysteine [RHEA:26285]
Step 10 of 10: cobyrinate a,c-diamide synthase (glutamine-hydrolyzing) (EC 6.3.5.11). Genes: cobB (U732_4251, A0A0C1R4Y5)
  cob(II)yrinate + 2 L-glutamine + 2 ATP + 2 H2O = cob(II)yrinate a,c diamide + 2 L-glutamate + 2 ADP + 2 phosphate + 2 H(+) [RHEA:26289]

Sub-pathway: adenosylcobalamin from cob(II)yrinate a,c-diamide
Step 2 of 7: corrinoid adenosyltransferase (EC 2.5.1.17). Genes: U732_389 (A0A0C1U097)
  2 cob(II)alamin + reduced [electron-transfer flavoprotein] + 2 ATP = 2 adenosylcob(III)alamin + 2 triphosphate + oxidized [electron-transfer flavoprotein] + 3 H(+) [RHEA:28671]
  2 cob(II)yrinate a,c diamide + reduced [electron-transfer flavoprotein] + 2 ATP = 2 adenosylcob(III)yrinate a,c-diamide + 2 triphosphate + oxidized [electron-transfer flavoprotein] + 3 H(+) [RHEA:11528]
Step 5 of 7: adenosylcobinamide-phosphate guanylyltransferase (EC 2.7.7.62); adenosylcobinamide kinase (EC 2.7.1.156). Genes: U732_3142 (A0A0C1U741)
  adenosylcob(III)inamide phosphate + GTP + H(+) = adenosylcob(III)inamide-GDP + diphosphate [RHEA:22712]
  adenosylcob(III)inamide + ATP = adenosylcob(III)inamide phosphate + ADP + H(+) [RHEA:15769]
  adenosylcob(III)inamide + GTP = adenosylcob(III)inamide phosphate + GDP + H(+) [RHEA:15765]
Step 7 of 7: adenosylcobinamide-GDP ribazoletransferase (EC 2.7.8.26). Genes: cobS (U732_3143, A0A0C1UK26)
  alpha-ribazole + adenosylcob(III)inamide-GDP = adenosylcob(III)alamin + GMP + H(+) [RHEA:16049]
  alpha-ribazole 5'-phosphate + adenosylcob(III)inamide-GDP = adenosylcob(III)alamin 5'-phosphate + GMP + H(+) [RHEA:23560]

Not placed at a step:
Other members. Genes: cbiN (U732_4075, A0A0C1R3S7), cobD (U732_4245, A0A0C1R4Q7), cobQ (U732_4244, A0A0C1R4V7), cobK (U732_4260, A0A0C1RDS2), U732_4252 (A0A0C1RDU0), cbiT (U732_4255, A0A0C1U6W7), cobJ (U732_4259, A0A0C1U6Y4), cobM (U732_4257, A0A0C1U9Z6), cbiE (U732_4254, A0A0C1UA02), cbiM (U732_4076, A0A0C1UM05)
